Pathway: Aminobenzoate degradation - Nocardia wallacei
KEGG pathway nwl00627
Organism: Nocardia wallacei (Prokaryotes > Bacteria > Actinomycetota > Nocardia)
Projected from a reference pathway through KEGG orthologs, so not all of it need apply to this organism.
Class: Metabolism > Xenobiotics biodegradation and metabolism

## Reactions
- Anthranilate => Catechol. Anthranilate + Oxygen + NADH + H+ <=> Catechol + Ammonia + CO2 + NAD+ (R00823, EC 1.14.12.1). Catalysed by anthranilate 1,2-dioxygenase small subunit: NWFMUON74_26060.
- Anthranilate => Catechol. Anthranilate + Oxygen + NADPH + H+ <=> Catechol + Ammonia + CO2 + NADP+ (R00825, EC 1.14.12.1). Catalysed by anthranilate 1,2-dioxygenase small subunit: NWFMUON74_26060.
- 2,3-Dihydroxybenzoate => Catechol. 2,3-Dihydroxybenzoate <=> Catechol + CO2 (R00821, EC 4.1.1.46). Catalysed by 2,3-dihydroxybenzoate decarboxylase: NWFMUON74_26470.
- Benzoyl phosphate => Benzoate. Benzoyl phosphate + H2O <=> Benzoate + Orthophosphate (R01421, EC 3.6.1.7). Catalysed by acylphosphatase: acyP (NWFMUON74_21230).
- Crotonoyl-CoA => (S)-3-Hydroxybutanoyl-CoA. (S)-3-Hydroxybutanoyl-CoA <=> Crotonoyl-CoA + H2O (R03026, EC 4.2.1.17). Catalysed by enoyl-CoA hydratase: NWFMUON74_19320, NWFMUON74_25360, NWFMUON74_60010.
- Thiobenzamide => Thiobenzamide S-oxide. Thiobenzamide + Oxygen + NADPH + H+ <=> Thiobenzamide S-oxide + NADP+ + H2O (R07836, EC 1.14.13.-). Catalysed by monooxygenase: NWFMUON74_58690.
- Thiobenzamide S-oxide => Thiobenzamide S,S-dioxide. Thiobenzamide S-oxide + NADPH + H+ + Oxygen <=> Thiobenzamide S,S-dioxide + NADP+ + H2O (R07837, EC 1.14.13.-). Catalysed by monooxygenase: NWFMUON74_58690.
- Benzamide => Benzoate. Benzamide + H2O <=> Benzoate + Ammonia (R05590, EC 3.5.1.4). Catalysed by amidase: amiB2 (NWFMUON74_04050), NWFMUON74_29000, NWFMUON74_33360, amiE_2 (NWFMUON74_33520), amiE_3 (NWFMUON74_34790), NWFMUON74_53200.
